# Degradation of flavonoids - Paraburkholderia dioscoreae
KEGG pathway pdio00946
Organism: Paraburkholderia dioscoreae (Prokaryotes > Bacteria > Betaproteobacteria > Paraburkholderia)
Genes are placed on KEGG's reference pathway by orthology. The organism may not use every step.
Class: Metabolism > Biosynthesis of other secondary metabolites

Flavonoids are polyphenolic compounds with the C6-C3-C6 skeleton structure. Natural flavonoids, including their O-glycoside and C-glycoside forms, are synthesized as plant secondary metabolites and thus ubiquitously found in foods of plant origin. Because of the potential health benefits of dietary flavonoids, there has been much interest in characterizing the involvement of gut microbiome and identifying key metabolites and their interactions. For example, equol metabolized from soy products is known to have estrogenic activity.

## Reactions
- Daidzin => Daidzein. Daidzin + H2O <=> Daidzein + beta-D-Glucose (R13051, EC 3.2.1.21). Catalysed by beta-glucosidase: bglB (PDMSB3_1046.1).
- Genistin => Genistein. Genistin + H2O <=> Genistein + beta-D-Glucose (R13052, EC 3.2.1.21). Catalysed by beta-glucosidase: bglB.
- Isoquercitrin => Quercetin. Isoquercitrin + H2O <=> Quercetin + beta-D-Glucose (R13065, EC 3.2.1.21). Catalysed by beta-glucosidase: bglB.
- Naringenin 7-O-beta-D-glucoside => Naringenin. Naringenin 7-O-beta-D-glucoside + H2O <=> Naringenin + beta-D-Glucose (R13081, EC 3.2.1.21). Catalysed by beta-glucosidase: bglB.
